One subsystem of EMBL GEMs Neomegalonema perideroedes DSM 15528, a genome-scale metabolic model of Neomegalonema perideroedes DSM 15528: 21 reactions and 29 genes.
The model file names no subsystems; reactions are grouped by the subsystem or pathway that their identifiers have in BiGG, VMH, KEGG or MetaCyc, so a group may be only a fragment of its pathway.

- Ethanol + Nicotinamide adenine dinucleotide phosphate <-> Acetaldehyde + H+ + Nicotinamide adenine dinucleotide phosphate - reduced in the cytosol. Alcohol dehydrogenase (ethanol, NADP) (EC 1.1.1.1, 1.1.1.184, 1.1.1.2), encoded by WP_018631801.1.
- D-Glycerate 2-phosphate <-> H2O + Phosphoenolpyruvate in the cytosol. Enolase (EC 4.2.1.11), encoded by WP_018632150.1.
- ADP + H+ + Phosphoenolpyruvate -> ATP + Pyruvate in the cytosol. Pyruvate kinase (EC 2.7.1.40), encoded by WP_018631335.1 or WP_018632091.1.
- Coenzyme A + Nicotinamide adenine dinucleotide + Pyruvate -> Acetyl-CoA + CO2 + Nicotinamide adenine dinucleotide - reduced in the cytosol. Pyruvate dehydrogenase (EC 2.3.1.12), encoded by (WP_018631940.1 and WP_018632485.1 and WP_018632486.1) or (WP_018632484.1 and WP_018632485.1 and WP_018632486.1).
- ATP + H2O + Pyruvate -> AMP + 2 H+ + Phosphoenolpyruvate + Phosphate in the cytosol. Phosphoenolpyruvate synthase (EC 2.7.9.2), encoded by WP_018631505.1.
- D-Fructose 1,6-bisphosphate <-> Dihydroxyacetone phosphate + Glyceraldehyde 3-phosphate in the cytosol. Fructose-bisphosphate aldolase (EC 4.1.2.13), encoded by WP_018631498.1 or WP_018632593.1.
- Dihydroxyacetone phosphate <-> Glyceraldehyde 3-phosphate in the cytosol. Triose-phosphate isomerase (EC 5.3.1.1), encoded by WP_018631436.1 or WP_026310106.1.
- Glyceraldehyde 3-phosphate + Nicotinamide adenine dinucleotide + Phosphate <-> 3-Phospho-D-glyceroyl phosphate + H+ + Nicotinamide adenine dinucleotide - reduced in the cytosol. Glyceraldehyde-3-phosphate dehydrogenase (EC 1.2.1.59), encoded by WP_018632086.1.
- 3-Phospho-D-glycerate + ATP <-> 3-Phospho-D-glyceroyl phosphate + ADP in the cytosol. Phosphoglycerate kinase (EC 2.7.2.3), encoded by WP_026310106.1.
- D-Fructose 1,6-bisphosphate + H2O -> D-Fructose 6-phosphate + Phosphate in the cytosol. Fructose-bisphosphatase (EC 3.1.3.11), encoded by WP_018631849.1 or WP_018632358.1 or WP_018632590.1.
- Beta D glucose 6 phosphate <-> D-Fructose 6-phosphate in the cytosol. Glucose 6 phosphate isomerase (EC 5.3.1.9), encoded by WP_018631833.1.
- D-Glucose 6-phosphate <-> D-Fructose 6-phosphate in the cytosol. Glucose-6-phosphate isomerase (EC 5.3.1.9), encoded by WP_018631833.1.
- ATP + D-Glucose -> ADP + D-Glucose 6-phosphate + H+ in the cytosol. Hexokinase (D-glucose:ATP) (EC 2.7.1.2), encoded by WP_018634279.1.
- GTP + Oxaloacetate -> CO2 + GDP + Phosphoenolpyruvate in the cytosol. PEPCK re (EC 4.1.1.32), encoded by WP_018632835.1.
- D-Glycerate 2-phosphate <-> 3-Phospho-D-glycerate in the cytosol. Phosphoglycerate mutase (EC 5.4.2.12), encoded by WP_018632311.1 or WP_018632738.1 or WP_018634327.1.
- Glycogen -> Branching glycogen in the cytosol. 1,4-alpha-glucan branching enzyme (glycogen -> bglycogen) (EC 2.4.1.18), encoded by WP_018632599.1.
- Branching glycogen + Phosphate -> D-Glucose 1-phosphate in the cytosol. Glycogen phosphorylase (EC 2.4.1.1), encoded by WP_018632600.1.
- ATP + D-Glucose 1-phosphate + H+ -> ADPglucose + Diphosphate in the cytosol. Glucose-1-phosphate adenylyltransferase (EC 2.7.7.27), encoded by WP_018632605.1.
- ADPglucose -> ADP + Glycogen + H+ in the cytosol. Glycogen synthase (ADPGlc) (EC 2.4.1.21), encoded by WP_018632604.1 or WP_040789536.1.
- Glycogen + Phosphate -> D-Glucose 1-phosphate in the cytosol. Glycogen phosphorylase, encoded by WP_018632600.1.
- Branching glycogen -> Glycogen in the cytosol. Glycogen debranching enzyme (bglycogen -> glycogen) (EC 2.4.1.18), encoded by WP_018632603.1.

Genes: WP_018631801.1, WP_018632150.1, WP_018631498.1, WP_018632593.1, WP_018631849.1, WP_018632358.1, WP_018632590.1, WP_018631833.1, WP_018632086.1, WP_018632599.1, WP_018632600.1, WP_018632604.1, WP_040789536.1, WP_018632603.1, WP_018632605.1, WP_018634279.1, WP_018631940.1, WP_018632485.1, WP_018632486.1, WP_018632484.1, WP_018632835.1, WP_026310106.1, WP_018632311.1, WP_018632738.1, WP_018634327.1, WP_018631505.1, WP_018631335.1, WP_018632091.1, WP_018631436.1

Subsystem: Glycolysis / Gluconeogenesis